Pathway: Valine, leucine and isoleucine biosynthesis - Microbulbifer sp. THAF38
KEGG pathway mict00290
Organism: Microbulbifer sp. THAF38 (Prokaryotes > Bacteria > other Gammaproteobacteria > Microbulbifer)
Genes are placed on KEGG's reference pathway by orthology. The organism may not use every step.
Class: Metabolism > Amino acid metabolism

[Valine/isoleucine biosynthesis, pyruvate => valine / 2-oxobutanoate => isoleucine (module M00019, complete in this genome)]
1. Pyruvate => (S)-2-Acetolactate. (S)-2-Acetolactate + CO2 <=> 2 Pyruvate (R00226, EC 2.2.1.6). Catalysed by acetolactate synthase I/II/III large subunit: ilvI (FIU95_02780), alsS (FIU95_06035), budB (FIU95_09505), aruI (FIU95_14295); acetolactate synthase I/III small subunit: ilvH (FIU95_02785).
2. (S)-2-Acetolactate <=> 3-Hydroxy-3-methyl-2-oxobutanoic acid (R05071, EC 1.1.1.86). Catalysed by ketol-acid reductoisomerase: ilvC (FIU95_02790).
3. 3-Hydroxy-3-methyl-2-oxobutanoic acid <=> (R)-2,3-Dihydroxy-3-methylbutanoate. (R)-2,3-Dihydroxy-3-methylbutanoate + NADP+ <=> 3-Hydroxy-3-methyl-2-oxobutanoic acid + NADPH + H+ (R04440, EC 1.1.1.86). Catalysed by ketol-acid reductoisomerase: ilvC.
- Alternative to steps 2-3: (S)-2-Acetolactate => (R)-2,3-Dihydroxy-3-methylbutanoate. (R)-2,3-Dihydroxy-3-methylbutanoate + NADP+ <=> (S)-2-Acetolactate + NADPH + H+ (R04439, EC 1.1.1.86). Catalysed by ketol-acid reductoisomerase: ilvC.
4. (R)-2,3-Dihydroxy-3-methylbutanoate => 3-Methyl-2-oxobutanoic acid. (R)-2,3-Dihydroxy-3-methylbutanoate <=> 3-Methyl-2-oxobutanoic acid + H2O (R04441, EC 4.2.1.9). Catalysed by dihydroxy-acid dehydratase: ilvD (FIU95_19055).
5. 3-Methyl-2-oxobutanoic acid => L-Valine. L-Valine + 2-Oxoglutarate <=> 3-Methyl-2-oxobutanoic acid + L-Glutamate (R01214, EC 2.6.1.42). Catalysed by branched-chain amino acid aminotransferase: ilvE1 (FIU95_03350), ilvE2 (FIU95_19010).
6. New starting compound: 2-Oxobutanoate => (S)-2-Aceto-2-hydroxybutanoate. Pyruvate + 2-Oxobutanoate <=> (S)-2-Aceto-2-hydroxybutanoate + CO2 (R08648, EC 2.2.1.6). Catalysed by acetolactate synthase I/II/III large subunit: ilvI, alsS, budB, aruI; acetolactate synthase I/III small subunit: ilvH.
7. (S)-2-Aceto-2-hydroxybutanoate <=> (R)-3-Hydroxy-3-methyl-2-oxopentanoate (R05069, EC 1.1.1.86). Catalysed by ketol-acid reductoisomerase: ilvC.
8. (R)-3-Hydroxy-3-methyl-2-oxopentanoate <=> (R)-2,3-Dihydroxy-3-methylpentanoate. (R)-2,3-Dihydroxy-3-methylpentanoate + NADP+ <=> (R)-3-Hydroxy-3-methyl-2-oxopentanoate + NADPH + H+ (R05068, EC 1.1.1.86). Catalysed by ketol-acid reductoisomerase: ilvC.
9. (R)-2,3-Dihydroxy-3-methylpentanoate => (S)-3-Methyl-2-oxopentanoic acid. (R)-2,3-Dihydroxy-3-methylpentanoate <=> (S)-3-Methyl-2-oxopentanoic acid + H2O (R05070, EC 4.2.1.9). Catalysed by dihydroxy-acid dehydratase: ilvD.
10. (S)-3-Methyl-2-oxopentanoic acid => L-Isoleucine. L-Isoleucine + 2-Oxoglutarate <=> (S)-3-Methyl-2-oxopentanoic acid + L-Glutamate (R02199, EC 2.6.1.42). Catalysed by branched-chain amino acid aminotransferase: ilvE1, ilvE2.

[Leucine biosynthesis, 2-oxoisovalerate => 2-oxoisocaproate (module M00432, complete in this genome)]
1. 3-Methyl-2-oxobutanoic acid + Acetyl-CoA => alpha-Isopropylmalate. alpha-Isopropylmalate + CoA <=> Acetyl-CoA + 3-Methyl-2-oxobutanoic acid + H2O (R01213, EC 2.3.3.13). Catalysed by 2-isopropylmalate synthase: leuA (FIU95_03165).
2. alpha-Isopropylmalate <=> (2R,3S)-3-Isopropylmalate. alpha-Isopropylmalate <=> 2-Isopropylmaleate + H2O (R03968, EC 4.2.1.33). Catalysed by 3-isopropylmalate/(R)-2-methylmalate dehydratase large subunit: leuC (FIU95_14620); 3-isopropylmalate/(R)-2-methylmalate dehydratase small subunit: leuD1 (FIU95_14615). Then: (2R,3S)-3-Isopropylmalate <=> 2-Isopropylmaleate + H2O (R04001, EC 4.2.1.33). Catalysed by 3-isopropylmalate/(R)-2-methylmalate dehydratase large subunit: leuC; 3-isopropylmalate/(R)-2-methylmalate dehydratase small subunit: leuD1.
3. (2R,3S)-3-Isopropylmalate => 4-Methyl-2-oxopentanoate. (2R,3S)-3-Isopropylmalate + NAD+ <=> (2S)-2-Isopropyl-3-oxosuccinate + NADH + H+ (R04426, EC 1.1.1.85). Catalysed by 3-isopropylmalate dehydrogenase: leuB (FIU95_14610). Then: 4-Methyl-2-oxopentanoate + CO2 <=> (2S)-2-Isopropyl-3-oxosuccinate (R01652). Non-enzymatic.

[Isoleucine biosynthesis, pyruvate => 2-oxobutanoate (module M00535, partly present)]
1. Pyruvate => (R)-2-Methylmalate. Reaction R07399. No gene is listed for this step.
2. (R)-2-Methylmalate => 2-Methylmaleate. (R)-2-Methylmalate <=> 2-Methylmaleate + H2O (R03896, EC 4.2.1.35). Catalysed by 3-isopropylmalate/(R)-2-methylmalate dehydratase large subunit: leuC; 3-isopropylmalate/(R)-2-methylmalate dehydratase small subunit: leuD1.
3. 2-Methylmaleate => D-erythro-3-Methylmalate. 2-Methylmaleate + H2O <=> D-erythro-3-Methylmalate (R03898, EC 4.2.1.35). Catalysed by 3-isopropylmalate/(R)-2-methylmalate dehydratase large subunit: leuC; 3-isopropylmalate/(R)-2-methylmalate dehydratase small subunit: leuD1.
4. D-erythro-3-Methylmalate => 2-Oxobutanoate. 2-Oxobutanoate + CO2 + NADH + H+ <=> D-erythro-3-Methylmalate + NAD+ (R00994, EC 1.1.1.85). Catalysed by 3-isopropylmalate dehydrogenase: leuB.

[Further reactions]
- L-Threonine => 2-Oxobutanoate. L-Threonine <=> 2-Oxobutanoate + Ammonia (R00996, EC 4.3.1.19). Catalysed by threonine dehydratase: tdcB (FIU95_05445), ilvA (FIU95_19225).
- 3-Methyl-2-oxobutanoic acid <=> L-Valine. L-Valine + Pyruvate <=> 3-Methyl-2-oxobutanoic acid + L-Alanine (R01215, EC 2.6.1.66). Catalysed by alanine-synthesizing transaminase: alaA (FIU95_13870).
- 3-Methyl-2-oxobutanoic acid => L-Valine. L-Valine + H2O + NAD+ <=> 3-Methyl-2-oxobutanoic acid + Ammonia + NADH + H+ (R01434, EC 1.4.1.9). Catalysed by leucine dehydrogenase: ldh (FIU95_06990).
- (S)-3-Methyl-2-oxopentanoic acid => L-Isoleucine. L-Isoleucine + NAD+ + H2O <=> (S)-3-Methyl-2-oxopentanoic acid + Ammonia + NADH + H+ (R02196, EC 1.4.1.9). Catalysed by leucine dehydrogenase: ldh.
- L-Leucine <=> 4-Methyl-2-oxopentanoate. L-Leucine + H2O + NAD+ <=> 4-Methyl-2-oxopentanoate + Ammonia + NADH + H+ (R01088, EC 1.4.1.9). Catalysed by leucine dehydrogenase: ldh.
- L-Leucine <=> 4-Methyl-2-oxopentanoate. L-Leucine + 2-Oxoglutarate <=> 4-Methyl-2-oxopentanoate + L-Glutamate (R01090, EC 2.6.1.42). Catalysed by branched-chain amino acid aminotransferase: ilvE1, ilvE2.

[Modules complete in this genome]
- Valine/isoleucine biosynthesis, pyruvate => valine / 2-oxobutanoate => isoleucine (M00019)
- Isoleucine biosynthesis, threonine => 2-oxobutanoate => isoleucine (M00570)
- Leucine biosynthesis, 2-oxoisovalerate => 2-oxoisocaproate (M00432)
